EMBL GEMs Lysinimicrobium rhizosphaerae NBRC 109397: Oxidative Phosphorylation
Organism: Lysinimicrobium rhizosphaerae NBRC 109397
16 reactions and 23 genes.
The model file names no subsystems; reactions are grouped by the subsystem or pathway that their identifiers have in BiGG, VMH, KEGG or MetaCyc, so a group may be only a fragment of its pathway.

1. Calcium transport via ABC system (CA2abc), EC 3.6.3.8
   ATP [cytosol] + H2O [cytosol] + Calcium [extracellular space] → ADP [cytosol] + Calcium [cytosol] + H+ [cytosol] + Phosphate [cytosol]
   Genes: WP_062312720.1

2. Cytochrome oxidase bd (ubiquinol-8: 2 protons) (CYTBD)
   2 H+ [cytosol] + 0.5 O2 [cytosol] + Ubiquinol-8 [cytosol] → H2O [cytosol] + Ubiquinone-8 [cytosol] + 2 H+ [extracellular space]
   Genes: WP_062314675.1 and WP_062314678.1 and WP_062314680.1 and WP_062314683.1

3. Glucose dehydrogenase (ubiquinone-8 as acceptor) (periplasm) (GLCDpp)
   Ubiquinone-8 [cytosol] + D-Glucose [periplasm] + H2O [periplasm] → Ubiquinol-8 [cytosol] + D-Gluconate [periplasm] + H+ [periplasm]
   Genes: WP_084830072.1

4. L-Lactate dehydrogenase (ubiquinone) (L_LACD2), EC 1.1.2.3
   L-Lactate + Ubiquinone-8 → Pyruvate + Ubiquinol-8  (cytosol)
   Genes: WP_062311909.1

5. L-Lactate dehydrogenase (menaquinone) (L_LACD3), EC 1.1.2.3
   L-Lactate + Menaquinone 8 → Menaquinol 8 + Pyruvate  (cytosol)
   Genes: WP_062311909.1

6. NADH dehydrogenase (menaquinone-8 & 0 protons) (NADH10)
   H+ + Menaquinone 8 + NADH → Menaquinol 8 + NAD+  (cytosol)
   Genes: WP_062310882.1

7. NADH dehydrogenase (ubiquinone-8 ) (NADH5)
   H+ + NADH + Ubiquinone-8 → NAD+ + Ubiquinol-8  (cytosol)
   Genes: WP_062310882.1 or WP_062314991.1

8. NADH dehydrogenase (demethylmenaquinone-8 & 0 protons) (NADH9)
   2-Demethylmenaquinone 8 + H+ + NADH → 2-Demethylmenaquinol 8 + NAD+  (cytosol)
   Genes: WP_062310882.1

9. NADPH Quinone Reductase (Ubiquinone-8) (NADPHQR2)
   H+ + NADPH + Ubiquinone-8 → NADP+ + Ubiquinol-8  (cytosol)
   Genes: WP_062312660.1

10. NAD transhydrogenase (NADTRHD), EC 1.6.1.3
   NAD+ + NADPH → NADH + NADP+  (cytosol)
   Genes: WP_062310505.1 and WP_062310507.1

11. QRr
   H+ + NADPH + Ubiquinone → NADP+ + Ubiquinol  (cytosol)
   Genes: WP_062313260.1

12. NAD(P) transhydrogenase (THD2), EC 1.6.1.1
   NADH [cytosol] + NADP+ [cytosol] + 2 H+ [extracellular space] → 2 H+ [cytosol] + NAD+ [cytosol] + NADPH [cytosol]
   Genes: WP_062310505.1 and WP_062310507.1

13. NAD(P) transhydrogenase (periplasm) (THD2pp), EC 1.6.1.1
   NADH [cytosol] + NADP+ [cytosol] + 2 H+ [periplasm] → 2 H+ [cytosol] + NAD+ [cytosol] + NADPH [cytosol]
   Genes: WP_062310505.1 and WP_062310507.1

14. Thioredoxin reductase (NADPH) (TRDR), EC 1.8.1.9
   H+ + NADPH + Oxidized thioredoxin → NADP+ + Reduced thioredoxin  (cytosol)
   Genes: WP_062310584.1 or WP_062311807.1 or WP_062312553.1

15. CYO1a
   2 H+ [cytosol] + 2 Ferricytochrome c [cytosol] + Ubiquinol [cytosol] → 2 H+ [extracellular space] + 2 Ferrocytochrome c C42H53FeN8O6S2 [cytosol] + Ubiquinone [cytosol]
   Genes: WP_062311575.1 and WP_062311576.1 and WP_062311577.1

16. CYO1b
   0.5 O2 + 2 Ferrocytochrome c C42H53FeN8O6S2 → H2O + 2 Ferricytochrome c  (cytosol)
   Genes: WP_062311569.1 and WP_062311570.1 and WP_062311578.1 and WP_082227156.1